Organism: Rhizobium etli CFN 42. Proteins placed by automatic annotation (unreviewed entries).

Member: 3-deoxy-8-phosphooctulonate synthase (EC 2.5.1.55). Genes: kdsA (RHE_CH01930, Q2K8X0)
  D-arabinose 5-phosphate + phosphoenolpyruvate + H2O = 3-deoxy-alpha-D-manno-2-octulosonate-8-phosphate + phosphate [RHEA:14053]

Pathway: lipopolysaccharide biosynthesis (bacterial outer membrane biogenesis) in Rhizobium etli CFN 42.
